Organism: Absidia repens. Proteins placed by automatic annotation (unreviewed entries).

Sub-pathway: dehydro-D-arabinono-1,4-lactone from D-arabinose
Step 2 of 2: D-arabinono-1,4-lactone oxidase (EC 1.1.3.37). Genes: BCR42DRAFT_426745 (A0A1X2I0V3)
  D-arabinono-1,4-lactone + O2 = dehydro-D-arabinono-1,4-lactone + H2O2 + H(+) [RHEA:23756]

Pathway: D-erythroascorbate biosynthesis (cofactor biosynthesis) in Absidia repens.
